Phosphatidylethanolamine biosynthesis in Xylaria hypoxylon

Class: Phospholipid metabolism. Proteins placed by automatic annotation (unreviewed entries).

Sub-pathway: phosphatidylethanolamine from CDP-diacylglycerol
Step 1 of 2: CDP-diacylglycerol--serine O-phosphatidyltransferase (EC 2.7.8.8). Genes: E0Z10_g10201 (A0A4Z0Y465)
  a CDP-1,2-diacyl-sn-glycerol + L-serine = a 1,2-diacyl-sn-glycero-3-phospho-L-serine + CMP + H(+) [RHEA:16913]
Step 2 of 2: phosphatidylserine decarboxylase (EC 4.1.1.65). Genes: PSD1 (E0Z10_g10751, A0A4Z0YE72), PSD2 (E0Z10_g13, A0A4Z0Z9Y9)
  a 1,2-diacyl-sn-glycero-3-phospho-L-serine + H(+) = a 1,2-diacyl-sn-glycero-3-phosphoethanolamine + CO2 [RHEA:20828]

Not placed at a step:
Other members. Genes: E0Z10_g6629 (A0A4Z0YFP0)
